LPS core biosynthesis in Pseudomonas cerasi

Class: Bacterial outer membrane biogenesis. Proteins placed by automatic annotation (unreviewed entries).

Member: D-glycero-beta-D-manno-heptose 1-phosphate adenylyltransferase (EC 2.7.7.70); D-glycero-beta-D-manno-heptose-7-phosphate kinase (EC 2.7.1.167). Genes: hldE (PL963_04802, A0A193SVU3)
  D-glycero-beta-D-manno-heptose 1-phosphate + ATP + H(+) = ADP-D-glycero-beta-D-manno-heptose + diphosphate [RHEA:27465]
  D-glycero-beta-D-manno-heptose 7-phosphate + ATP = D-glycero-beta-D-manno-heptose 1,7-bisphosphate + ADP + H(+) [RHEA:27473]
Member: lipid IVA 3-deoxy-D-manno-octulosonic acid transferase (EC 2.4.99.12). Genes: waaA (PL963_04797, A0A193SVT8)
  lipid IVA (E. coli) + CMP-3-deoxy-beta-D-manno-octulosonate = alpha-Kdo-(2->6)-lipid IVA (E. coli) + CMP + H(+) [RHEA:28066]
Other members. Genes: rfaP (PL963_04816, A0A193SVS3)
